LPS lipid A biosynthesis in Prevotella histicola F0411

Class: Bacterial outer membrane biogenesis. Proteins placed by automatic annotation (unreviewed entries).

Member: UDP-3-O-(3-hydroxymyristoyl)glucosamine N-acyltransferase (EC 2.3.1.191). Genes: lpxD (HMPREF9138_01326, G6AGY0)
  a UDP-3-O-[(3R)-3-hydroxyacyl]-alpha-D-glucosamine + a (3R)-hydroxyacyl-[ACP] = a UDP-2-N,3-O-bis[(3R)-3-hydroxyacyl]-alpha-D-glucosamine + holo-[ACP] + H(+) [RHEA:53836]
